N-acetylneuraminate degradation in [Enterobacter] lignolyticus SCF1

Class: Amino-sugar metabolism. Proteins placed by automatic annotation (unreviewed entries).

Sub-pathway: D-fructose 6-phosphate from N-acetylneuraminate
Step 3 of 5: N-acylglucosamine-6-phosphate 2-epimerase (EC 5.1.3.9). Genes: nanE (Entcl_0939, E3G5S6)
  an N-acyl-D-glucosamine 6-phosphate = an N-acyl-D-mannosamine 6-phosphate [RHEA:23932]
Step 5 of 5: glucosamine-6-phosphate deaminase (EC 3.5.99.6). Genes: nagB (Entcl_3137, E3G4I9)
  alpha-D-glucosamine 6-phosphate + H2O = beta-D-fructose 6-phosphate + NH4(+) [RHEA:12172]
